Minicystis-rosea (paromita98/RECONSTRUCTION-OF-GENOME-SCALE-METABOLIC-MODEL): glycine biosynthesis II
Organism: Minicystis rosea
10 reactions and 8 genes.

- Pyruvate + NAD + CoA -> CO2 + NADH + Acetyl-CoA in the cytosol. pyruvate:NAD+ 2-oxidoreductase (CoA-acetylating) (EC 1.8.1.4, 1.6.4.3), encoded by NZ_CP016211_1_260773_261744 or NZ_CP016211_1_13415728_13414364 or NZ_CP016211_1_261760_263154 or NZ_CP016211_1_9926938_9928335.
- NAD + Glycine + Tetrahydrofolate -> CO2 + NH3 + NADH + 5-10-Methylenetetrahydrofolate in the cytosol. glycine synthase (EC 1.4.4.2), encoded by (NZ_CP016211_1_10402094_10403542 and NZ_CP016211_1_8333443_8334771) or NZ_CP016211_1_13415728_13414364 or NZ_CP016211_1_8331425_8332510 or NZ_CP016211_1_9926938_9928335.
- NAD + Dihydrolipoamide <-> H+ + NADH + Lipoamide in the cytosol. Dihydrolipoamide:NAD+ oxidoreductase (EC 1.8.1.4, 1.6.4.3), encoded by NZ_CP016211_1_13415728_13414364 or NZ_CP016211_1_9926938_9928335.
- H+ + NAD + CoA + 2-Oxoadipate -> CO2 + NADH + Glutaryl-CoA in the cytosol. 2-oxoadipate dehydrogenase complex (EC 1.2.4.2), encoded by NZ_CP016211_1_420341_417498 or NZ_CP016211_1_13415728_13414364 or NZ_CP016211_1_9926938_9928335.
- H2O + 5-10-Methenyltetrahydrofolate <-> H+ + 5-Formyltetrahydrofolate in the cytosol. S-Aminomethyldihydrolipoylprotein:(6S)-tetrahydrofolate aminomethyltransferase (ammonia-forming) (EC 2.1.2.10), encoded by NZ_CP016211_1_8331425_8332510.
- NAD + 2-Oxoglutarate + CoA -> CO2 + NADH + Succinyl-CoA in the cytosol. 2-Oxoglutarate dehydrogenase complex (EC 1.2.4.2), encoded by NZ_CP016211_1_420341_417498 or NZ_CP016211_1_13415728_13414364 or NZ_CP016211_1_9926938_9928335.
- NAD + Dihydrolipoamide-E <-> H+ + NADH + Enzyme N6-(lipoyl)lysine in the cytosol. enzyme N6-(dihydrolipoyl)lysine:NAD+ oxidoreductase (EC 1.8.1.4, 1.6.4.3), encoded by NZ_CP016211_1_13415728_13414364 or NZ_CP016211_1_9926938_9928335.
- H+ + Glycine + Lipoylprotein <-> CO2 + S-Aminomethyldihydrolipoylprotein in the cytosol. glycine:lipoylprotein oxidoreductase (decarboxylating and acceptor-aminomethylating) (EC 1.4.4.2), encoded by NZ_CP016211_1_10402094_10403542 and NZ_CP016211_1_8333443_8334771.
- Tetrahydrofolate + S-Aminomethyldihydrolipoylprotein -> NH3 + 5-10-Methylenetetrahydrofolate + Dihydrolipolprotein in the cytosol. S-aminomethyldihydrolipoylprotein:(6S)-tetrahydrofolate aminomethyltransferase (ammonia-forming) (EC 2.1.2.10), encoded by NZ_CP016211_1_8331425_8332510.
- NAD + Dihydrolipolprotein <-> H+ + NADH + Lipoylprotein in the cytosol. dihydrolipoylprotein:NAD+ oxidoreductase (EC 1.8.1.4, 1.6.4.3), encoded by NZ_CP016211_1_13415728_13414364 or NZ_CP016211_1_9926938_9928335.

Genes: NZ_CP016211_1_260773_261744, NZ_CP016211_1_13415728_13414364, NZ_CP016211_1_261760_263154, NZ_CP016211_1_9926938_9928335, NZ_CP016211_1_10402094_10403542, NZ_CP016211_1_8333443_8334771, NZ_CP016211_1_8331425_8332510, NZ_CP016211_1_420341_417498